Formaldehyde degradation in Stieleria marina

Class: One-carbon metabolism. Proteins placed by automatic annotation (unreviewed entries).

Sub-pathway: formate from formaldehyde (H(4)MPT route)
Step 3 of 5: methenyltetrahydromethanopterin cyclohydrolase (EC 3.5.4.27). Genes: mch (K239x_30800, A0A517NVE7)
  5,10-methenyl-5,6,7,8-tetrahydromethanopterin + H2O = N(5)-formyl-5,6,7,8-tetrahydromethanopterin + H(+) [RHEA:19053]
Step 4 of 5: formylmethanofuran--tetrahydromethanopterin N-formyltransferase (EC 2.3.1.101). Genes: fhcD_2 (K239x_20380, A0A517NSH7)
  N-formylmethanofuran + 5,6,7,8-tetrahydromethanopterin + H(+) = N(5)-formyl-5,6,7,8-tetrahydromethanopterin + methanofuran [RHEA:18061]
